7-cyano-7-deazaguanine biosynthesis in Aliidiomarina iranensis

Class: Purine metabolism. Proteins placed by automatic annotation (unreviewed entries).

Member: 6-carboxytetrahydropterin synthase (EC 4.1.2.50). Genes: CWE08_04355 (A0A432W0A5)
  7,8-dihydroneopterin 3'-triphosphate + H2O = 6-carboxy-5,6,7,8-tetrahydropterin + triphosphate + acetaldehyde + 2 H(+) [RHEA:27966]
Member: 7-carboxy-7-deazaguanine synthase (EC 4.3.99.3). Genes: queE (CWE08_06560, A0A432VX45)
  6-carboxy-5,6,7,8-tetrahydropterin + H(+) = 7-carboxy-7-carbaguanine + NH4(+) [RHEA:27974]
Member: 7-cyano-7-deazaguanine synthase (EC 6.3.4.20). Genes: queC (CWE08_06555, A0A432VXC6)
  7-carboxy-7-carbaguanine + NH4(+) + 2 ATP = 7-cyano-7-carbaguanine + 2 AMP + 2 diphosphate + 2 H(+) [RHEA:27982]
